A KEGG organism pathway
Organism: Cedecea neteri SSMD04 (Prokaryotes > Bacteria > Enterobacteria > Cedecea)
Genes are placed on KEGG's reference pathway by orthology. The organism may not use every step.

Reaction sequence 1
1) Phosphatidate => CDP-diacylglycerol. CTP + Phosphatidate <=> Diphosphate + CDP-diacylglycerol (R01799, EC 2.7.7.41). Catalysed by phosphatidate cytidylyltransferase: cdsA (JT31_08425).
2) CDP-diacylglycerol => Phosphatidylserine. CDP-diacylglycerol + L-Serine <=> CMP + Phosphatidylserine (R01800, EC 2.7.8.8). Catalysed by CDP-diacylglycerol---serine O-phosphatidyltransferase: pssA (JT31_17325).
3) Phosphatidylserine => Phosphatidylethanolamine. Phosphatidylserine <=> Phosphatidylethanolamine + CO2 (R02055, EC 4.1.1.65). Catalysed by phosphatidylserine decarboxylase: psd (JT31_10175).

Further reactions
  1,2-Diacyl-sn-glycerol => Phosphatidate. ATP + 1,2-Diacyl-sn-glycerol <=> ADP + Phosphatidate (R02240, EC 2.7.1.107). Catalysed by diacylglycerol kinase (ATP): JT31_11040.
  Phosphatidylcholine => 1-Acyl-sn-glycero-3-phosphocholine. Phosphatidylcholine + H2O <=> 1-Acyl-sn-glycero-3-phosphocholine + Fatty acid (R01315, EC 3.1.1.4). Catalysed by phospholipase A1/A2: JT31_11540.
  Phosphatidylcholine => 2-Acyl-sn-glycero-3-phosphocholine. Phosphatidylcholine + H2O <=> 2-Acyl-sn-glycero-3-phosphocholine + Fatty acid (R01316, EC 3.1.1.32). Catalysed by phospholipase A1/A2: JT31_11540.
  sn-Glycero-3-phosphocholine => sn-Glycerol 3-phosphate + Choline. sn-Glycero-3-phosphocholine + H2O <=> Choline + sn-Glycerol 3-phosphate (R01030, EC 3.1.4.46). Catalysed by glycerophosphoryl diester phosphodiesterase: ugpQ (JT31_13710), glpQ (JT31_19620).
  sn-Glycerol 3-phosphate <=> Glycerone phosphate. sn-Glycerol 3-phosphate + NAD+ <=> Glycerone phosphate + NADH + H+ (R00842, EC 1.1.1.94). Catalysed by glycerol-3-phosphate dehydrogenase (NAD(P)+): JT31_12085.
  1-Acyl-sn-glycerol 3-phosphate => Phosphatidate. Phosphatidate + CoA <=> 1-Acyl-sn-glycerol 3-phosphate + Acyl-CoA (R02241, EC 2.3.1.51). Catalysed by 1-acyl-sn-glycerol-3-phosphate acyltransferase: JT31_15550.
  sn-Glycerol 3-phosphate <=> Glycerone phosphate. sn-Glycerol 3-phosphate + NADP+ <=> Glycerone phosphate + NADPH + H+ (R00844, EC 1.1.1.94). Catalysed by glycerol-3-phosphate dehydrogenase (NAD(P)+): JT31_12085.
  sn-Glycerol 3-phosphate <=> Glycerone phosphate. sn-Glycerol 3-phosphate + FAD <=> Glycerone phosphate + FADH2 (R00848, EC 1.1.5.3). Catalysed by glycerol-3-phosphate dehydrogenase: glpD (JT31_13815), JT31_19610; glycerol-3-phosphate dehydrogenase subunit B: JT31_19605; glycerol-3-phosphate dehydrogenase subunit C: glpC (JT31_19600).
  sn-Glycerol 3-phosphate => 1-Acyl-sn-glycerol 3-phosphate. sn-Glycerol 3-phosphate + Acyl-CoA <=> 1-Acyl-sn-glycerol 3-phosphate + CoA (R00851, EC 2.3.1.15). Catalysed by glycerol-3-phosphate O-acyltransferase: JT31_11045.
  sn-Glycerol 3-phosphate => 1-Acyl-sn-glycerol 3-phosphate. Acyl phosphate + sn-Glycerol 3-phosphate <=> 1-Acyl-sn-glycerol 3-phosphate + Orthophosphate (R12241, EC 2.3.1.275). Catalysed by acyl phosphate:glycerol-3-phosphate acyltransferase: JT31_09450.
  Phosphatidylserine => 2-Acyl-sn-glycero-3-phosphoserine. Phosphatidylserine + H2O <=> 2-Acyl-sn-glycero-3-phosphoserine + Fatty acid (R04034, EC 3.1.1.32). Catalysed by phospholipase A1/A2: JT31_11540.
  Phosphatidylethanolamine => 1-Acyl-sn-glycero-3-phosphoethanolamine. Phosphatidylethanolamine + H2O <=> 1-Acyl-sn-glycero-3-phosphoethanolamine + Fatty acid (R02053, EC 3.1.1.4). Catalysed by phospholipase A1/A2: JT31_11540.
  sn-Glycero-3-phosphoethanolamine => Ethanolamine + sn-Glycerol 3-phosphate. sn-Glycero-3-phosphoethanolamine + H2O <=> Ethanolamine + sn-Glycerol 3-phosphate (R01470, EC 3.1.4.46). Catalysed by glycerophosphoryl diester phosphodiesterase: ugpQ, glpQ.
  Phosphatidylethanolamine => 2-Acyl-sn-glycero-3-phosphoethanolamine. Phosphatidylethanolamine + H2O <=> 2-Acyl-sn-glycero-3-phosphoethanolamine + Fatty acid (R02054, EC 3.1.1.32). Catalysed by phospholipase A1/A2: JT31_11540.
  2-Acyl-sn-glycero-3-phosphoethanolamine => Phosphatidylethanolamine. Acyl-[acyl-carrier protein] + 2-Acyl-sn-glycero-3-phosphoethanolamine <=> Acyl-carrier protein + Phosphatidylethanolamine (R04864, EC 2.3.1.40). Catalysed by acyl-[acyl-carrier-protein]-phospholipid O-acyltransferase / long-chain-fatty-acid--[acyl-carrier-protein] ligase: JT31_16315.
  CDP-diacylglycerol => Phosphatidate. CDP-diacylglycerol + H2O <=> CMP + Phosphatidate (R01797, EC 3.6.1.26). Catalysed by CDP-diacylglycerol pyrophosphatase: JT31_01200, JT31_09395.
  CDP-diacylglycerol => Phosphatidylglycerophosphate. CDP-diacylglycerol + sn-Glycerol 3-phosphate <=> CMP + Phosphatidylglycerophosphate (R01801, EC 2.7.8.5). Catalysed by CDP-diacylglycerol---glycerol-3-phosphate 3-phosphatidyltransferase: JT31_21270.
  Phosphatidylglycerophosphate => Phosphatidylglycerol. Phosphatidylglycerophosphate + H2O <=> Phosphatidylglycerol + Orthophosphate (R02029, EC 3.1.3.27). Catalysed by phosphatidylglycerophosphatase B: JT31_00145; phosphatidylglycerophosphatase C: JT31_17570.
  Phosphatidylglycerol => Cardiolipin. 2 Phosphatidylglycerol <=> Cardiolipin + Glycerol (R07390, EC 2.7.8.-). Catalysed by cardiolipin synthase A/B: cls (JT31_22955).

Other genes on the map
  JT31_11520: lysophospholipase L2 [K01048; EC 3.1.1.5]

This pathway is Glycerophospholipid metabolism - Cedecea neteri SSMD04.
KEGG pathway cnt00564
Class: Metabolism > Lipid metabolism

Modules complete in this genome
  Phosphatidylethanolamine (PE) biosynthesis, PA => PS => PE (M00093)
